Chromatin organisation > post-translational histone modification > histone phosphorylation > protein kinase (Haspin)
Lotus japonicus, MapMan bin assignment (MapMan store resource 543)

Identifier: 12.3.3.3
Parent bin: Chromatin organisation > post-translational histone modification > histone phosphorylation

Genes assigned to this bin (1):
- lotjagi1g1v0750900
